L-arginine degradation via ADI pathway in Photobacterium lutimaris

Class: Amino-acid degradation. Proteins placed by automatic annotation (unreviewed entries).

Sub-pathway: carbamoyl phosphate from L-arginine
Step 1 of 2: arginine deiminase (EC 3.5.3.6). Genes: arcA (C9I99_22985, A0A2T3IRF6)
  L-arginine + H2O = L-citrulline + NH4(+) [RHEA:19597]
